Organism: Arthrobacter globiformis NBRC 12137. Proteins placed by automatic annotation (unreviewed entries).

Sub-pathway: iminoaspartate from L-aspartate (oxidase route)
Step 1 of 1: L-aspartate oxidase (EC 1.4.3.16). Genes: nadB (ARGLB_096_00210, H0QSZ9)
  L-aspartate + O2 = iminosuccinate + H2O2 [RHEA:25876]

Sub-pathway: nicotinate D-ribonucleotide from nicotinate
Step 1 of 1: nicotinate phosphoribosyltransferase (EC 6.3.4.21). Genes: pncB (ARGLB_085_00010, H0QRI2)
  5-phospho-alpha-D-ribose 1-diphosphate + nicotinate + ATP + H2O = nicotinate beta-D-ribonucleotide + ADP + phosphate + diphosphate [RHEA:36163]

Sub-pathway: quinolinate from L-kynurenine
Step 2 of 3: kynureninase (EC 3.7.1.3). Genes: kynU (ARGLB_016_00790, H0QIB6)
  3-hydroxy-L-kynurenine + H2O = 3-hydroxyanthranilate + L-alanine + H(+) [RHEA:25143]
  L-kynurenine + H2O = anthranilate + L-alanine + H(+) [RHEA:16813]

Sub-pathway: quinolinate from iminoaspartate
Step 1 of 1: quinolinate synthase (EC 2.5.1.72). Genes: nadA (ARGLB_096_00220, H0QT00)
  iminosuccinate + dihydroxyacetone phosphate = quinolinate + phosphate + 2 H2O + H(+) [RHEA:25888]

Sub-pathway: nicotinate D-ribonucleotide from quinolinate
Step 1 of 1: nicotinate-nucleotide diphosphorylase (carboxylating) (EC 2.4.2.19). Genes: nadC (ARGLB_096_00200, H0QSZ8)
  nicotinate beta-D-ribonucleotide + CO2 + diphosphate = quinolinate + 5-phospho-alpha-D-ribose 1-diphosphate + 2 H(+) [RHEA:12733]

Sub-pathway: deamido-NAD(+) from nicotinate D-ribonucleotide
Step 1 of 1: nicotinate-nucleotide adenylyltransferase (EC 2.7.7.18). Genes: nadD (ARGLB_074_00660, H0QPG5)
  nicotinate beta-D-ribonucleotide + ATP + H(+) = deamido-NAD(+) + diphosphate [RHEA:22860]

Sub-pathway: NAD(+) from deamido-NAD(+) (ammonia route)
Step 1 of 1: NAD(+) synthase (EC 6.3.1.5). Genes: nadE (ARGLB_027_00020, H0QIM2)
  deamido-NAD(+) + NH4(+) + ATP = AMP + diphosphate + NAD(+) + H(+) [RHEA:21188]

Pathway: NAD(+) biosynthesis (cofactor biosynthesis) in Arthrobacter globiformis NBRC 12137.
